Protein biosynthesis > aminoacyl-tRNA synthetase activities > glutamine-tRNA ligase
Galdieria sulphuraria, MapMan bin assignment (Mercator4 X4, Ensembl Plants 39)

Identifier: 17.2.6
Parent bin: Protein biosynthesis > aminoacyl-tRNA synthetase activities

Genes assigned to this bin (1):
- Gasu_32390 (glutaminyl-tRNA synthetase)
